# Coenzyme metabolism > iron-sulfur cluster assembly machinery > mitochondrial ISC system > assembly phase

Organism: Chenopodium quinoa
Source: MapMan bin assignment (PLAZA 5.0)

Coenzyme metabolism > iron-sulfur cluster assembly machinery > mitochondrial ISC system > assembly phase > cysteine desulfurase (NFS1) (1):
LOC110686161

Coenzyme metabolism > iron-sulfur cluster assembly machinery > mitochondrial ISC system > assembly phase > scaffold protein (ISU) (2):
LOC110700385, AUR62030955

Coenzyme metabolism > iron-sulfur cluster assembly machinery > mitochondrial ISC system > assembly phase > frataxin (2):
- LOC110721098 (frataxin, mitochondrial-like)
- LOC110732718 (frataxin, mitochondrial-like)

Coenzyme metabolism > iron-sulfur cluster assembly machinery > mitochondrial ISC system > assembly phase > assembly factor (ISD11) (4):
- AUR62042435
- AUR62018162
- AUR62008495
- LOC110726378 (protein bcn92-like)

Coenzyme metabolism > iron-sulfur cluster assembly machinery > mitochondrial ISC system > assembly phase > adrenodoxin (4):
- AUR62000675
- LOC110730309 (2Fe-2S ferredoxin-like)
- AUR62005278
- AUR62007156

Coenzyme metabolism > iron-sulfur cluster assembly machinery > mitochondrial ISC system > assembly phase > adrenodoxin oxidoreductase (2):
AUR62010945 AUR62021458

Identifier: 7.11.2.1
Parent bin: Coenzyme metabolism > iron-sulfur cluster assembly machinery > mitochondrial ISC system
Child terms with annotated genes: Coenzyme metabolism > iron-sulfur cluster assembly machinery > mitochondrial ISC system > assembly phase > cysteine desulfurase (NFS1) (1); Coenzyme metabolism > iron-sulfur cluster assembly machinery > mitochondrial ISC system > assembly phase > scaffold protein (ISU) (2); Coenzyme metabolism > iron-sulfur cluster assembly machinery > mitochondrial ISC system > assembly phase > frataxin (2); Coenzyme metabolism > iron-sulfur cluster assembly machinery > mitochondrial ISC system > assembly phase > assembly factor (ISD11) (4); Coenzyme metabolism > iron-sulfur cluster assembly machinery > mitochondrial ISC system > assembly phase > adrenodoxin (4); Coenzyme metabolism > iron-sulfur cluster assembly machinery > mitochondrial ISC system > assembly phase > adrenodoxin oxidoreductase (2)
